Pathway: Pyruvate metabolism - Zeus faber (John dory)
KEGG pathway zfa00620
Organism: Zeus faber (John dory) (Eukaryotes > Animals > Fishes > Zeiformes)
Derived from the reference map by orthology, which does not show that the pathway is active here.
Only part of this genome's gene assignments is listed here.
Class: Metabolism > Carbohydrate metabolism

## Reactions
Enzyme N6-(dihydrolipoyl)lysine <=> Enzyme N6-(lipoyl)lysine. Enzyme N6-(dihydrolipoyl)lysine + NAD+ <=> Enzyme N6-(lipoyl)lysine + NADH + H+ (R07618, EC 1.8.1.4). Catalysed by dihydrolipoyl dehydrogenase: dld (307232123).
Phosphoenolpyruvate => Pyruvate. ATP + Pyruvate <=> ADP + Phosphoenolpyruvate (R00200, EC 2.7.1.40). Catalysed by pyruvate kinase: pkma (307228192), pkmb (307231541).
Acetate <=> Acetyl adenylate. ATP + Acetate <=> Diphosphate + Acetyl adenylate (R00316, EC 6.2.1.1). Catalysed by acetyl-CoA synthetase: acss2l (307238021), acss2 (307241362), acss1 (307241881).
Acetyl adenylate <=> Acetyl-CoA. Acetyl adenylate + CoA <=> AMP + Acetyl-CoA (R00236, EC 6.2.1.1). Catalysed by acetyl-CoA synthetase: acss2l, acss2, acss1.
Pyruvate => Oxaloacetate. ATP + Pyruvate + HCO3- <=> ADP + Orthophosphate + Oxaloacetate (R00344, EC 6.4.1.1). Catalysed by pyruvate carboxylase: pcxb (307247477).
Acetyl-CoA => Malonyl-CoA. ATP + Acetyl-CoA + HCO3- <=> ADP + Orthophosphate + Malonyl-CoA (R00742, EC 6.4.1.2). Catalysed by acetyl-CoA carboxylase / biotin carboxylase 2: acacb (307232709).
Phosphoenolpyruvate => Pyruvate. Nucleoside triphosphate + Pyruvate <=> NDP + Phosphoenolpyruvate (R02320, EC 2.7.1.40). Catalysed by pyruvate kinase: pkma, pkmb.
(S)-Malate <=> Fumarate. (S)-Malate <=> Fumarate + H2O (R01082, EC 4.2.1.2). Catalysed by fumarate hydratase, class II: fh (307245368).
Ethanol <=> Acetaldehyde. Ethanol + NADP+ <=> Acetaldehyde + NADPH + H+ (R00746, EC 1.1.1.2). Catalysed by alcohol dehydrogenase (NADP+): akr1a1a (307233026), akr1a1b (307236931).
Acetaldehyde <=> Acetate. Acetaldehyde + NAD+ + H2O <=> Acetate + NADH + H+ (R00710, EC 1.2.1.3). Catalysed by aldehyde dehydrogenase family 9 member A1: aldh9a1a.1 (307231209), aldh9a1b (307237598).
(R)-Lactaldehyde <=> Methylglyoxal. (R)-Lactaldehyde + NAD+ <=> Methylglyoxal + NADH + H+ (R02527, EC 1.1.1.79). Catalysed by glyoxylate/hydroxypyruvate reductase: grhprb (307229309), grhpra (307236057).
